# Protein homeostasis > ubiquitin-proteasome system > ubiquitin-fold protein conjugation > Cullin-based ubiquitylation complexes > CUL4-DDB1 E3 ubiquitin ligase complexes > core adapter component DDB1

Organism: Salvia bowleyana
Source: MapMan bin assignment (PLAZA 5.0)

Genes assigned to this bin (1):
- SalBow8G0777

Identifier: 19.2.2.8.3.2
Parent bin: Protein homeostasis > ubiquitin-proteasome system > ubiquitin-fold protein conjugation > Cullin-based ubiquitylation complexes > CUL4-DDB1 E3 ubiquitin ligase complexes
